# Cell division > cytokinesis > preprophase microtubule organization > mitosis division plane protein (TAN1)

Organism: Spirodela polyrhiza
Source: MapMan bin assignment (MapMan store resource 545)

Genes assigned to this bin (1):
- spipo22g0000700

Identifier: 13.4.1.3
Parent bin: Cell division > cytokinesis > preprophase microtubule organization
